Amino acid metabolism > degradation > branched-chain amino acid
Helianthus annuus, MapMan bin assignment (PLAZA 5.0)

Identifier: 4.2.7
Parent bin: Amino acid metabolism > degradation
Child terms with annotated genes: Amino acid metabolism > degradation > branched-chain amino acid > branched-chain aminotransferase (BCAT) (5); Amino acid metabolism > degradation > branched-chain amino acid > branched-chain alpha-keto acid dehydrogenase complex (10); Amino acid metabolism > degradation > branched-chain amino acid > isovaleryl-CoA-dehydrogenase (IVDH) (3); Amino acid metabolism > degradation > branched-chain amino acid > 3-hydroxyisobutyryl-CoA hydrolase (CHY) (11); Amino acid metabolism > degradation > branched-chain amino acid > leucine (6); Amino acid metabolism > degradation > branched-chain amino acid > valine (3); Amino acid metabolism > degradation > branched-chain amino acid > isoleucine (1); Amino acid metabolism > degradation > branched-chain amino acid > acyl-CoA dehydrogenase oxidation (4)

Amino acid metabolism > degradation > branched-chain amino acid > branched-chain aminotransferase (BCAT) (5):
HanXRQChr07g0190981, HanXRQChr08g0226391, HanXRQChr08g0226411, HanXRQChr13g0390511, HanXRQChr13g0390911

Amino acid metabolism > degradation > branched-chain amino acid > branched-chain alpha-keto acid dehydrogenase complex (10):
- HanXRQChr01g0018981
- HanXRQChr01g0019001
- HanXRQChr05g0160481
- HanXRQChr05g0160501
- HanXRQChr08g0232391
- HanXRQChr09g0251531
- HanXRQChr11g0353961
- HanXRQChr13g0389921
- HanXRQChr14g0437161
- HanXRQChr17g0536081

Amino acid metabolism > degradation > branched-chain amino acid > isovaleryl-CoA-dehydrogenase (IVDH) (3):
HanXRQChr07g0197391, HanXRQChr14g0453001, HanXRQChr07g0197401

Amino acid metabolism > degradation > branched-chain amino acid > 3-hydroxyisobutyryl-CoA hydrolase (CHY) (11):
HanXRQChr03g0069041, HanXRQChr03g0093321, HanXRQChr04g0123651, HanXRQChr06g0168401, HanXRQChr06g0168441, HanXRQChr06g0168451, HanXRQChr06g0168481, HanXRQChr10g0308631, HanXRQChr12g0358321, HanXRQChr13g0410011, HanXRQChr13g0422801

Amino acid metabolism > degradation > branched-chain amino acid > leucine (6):
HanXRQChr01g0006381, HanXRQChr01g0008581, HanXRQChr03g0089881, HanXRQChr11g0331361, HanXRQChr13g0419361, HanXRQChr14g0432311

Amino acid metabolism > degradation > branched-chain amino acid > valine (3):
HanXRQChr09g0259921, HanXRQChr10g0297721, HanXRQChr10g0319951

Amino acid metabolism > degradation > branched-chain amino acid > isoleucine (1):
HanXRQChr09g0259921

Amino acid metabolism > degradation > branched-chain amino acid > acyl-CoA dehydrogenase oxidation (4):
- HanXRQChr01g0023481
- HanXRQChr03g0066771
- HanXRQChr05g0134481
- HanXRQChr08g0234071
